Tetrahydrofolate interconversion in Alteromonas pelagimontana

Class: One-carbon metabolism. Proteins placed by automatic annotation (unreviewed entries).

Member: glycine hydroxymethyltransferase (EC 2.1.2.1). Genes: glyA (CA267_015795, A0A6M4MG60)
  (6R)-5,10-methylene-5,6,7,8-tetrahydrofolate + glycine + H2O = (6S)-5,6,7,8-tetrahydrofolate + L-serine [RHEA:15481]
Member: methylenetetrahydrofolate reductase (NADH) (EC 1.5.1.54); methylenetetrahydrofolate reductase [NAD(P)H] (EC 1.5.1.20). Genes: metF (CA267_012045, A0A6M4MF14)
  (6S)-5-methyl-5,6,7,8-tetrahydrofolate + NAD(+) = (6R)-5,10-methylene-5,6,7,8-tetrahydrofolate + NADH + H(+) [RHEA:19821]
Member: methenyltetrahydrofolate cyclohydrolase (EC 3.5.4.9); methylenetetrahydrofolate dehydrogenase (NADP(+)) (EC 1.5.1.5). Genes: folD (CA267_015505, A0A6M4MHH3)
  (6R)-5,10-methenyltetrahydrofolate + H2O = (6R)-10-formyltetrahydrofolate + H(+) [RHEA:23700]
  (6R)-5,10-methylene-5,6,7,8-tetrahydrofolate + NADP(+) = (6R)-5,10-methenyltetrahydrofolate + NADPH [RHEA:22812]
